FMN biosynthesis in Leuconostoc litchii

Class: Cofactor biosynthesis. Proteins placed by automatic annotation (unreviewed entries).

Sub-pathway: FMN from riboflavin (ATP route)
Step 1 of 1: riboflavin kinase (EC 2.7.1.26); FAD synthase (EC 2.7.7.2). Genes: ribF (ESZ47_00930, A0A6P2CL63)
  riboflavin + ATP = FMN + ADP + H(+) [RHEA:14357]
  FMN + ATP + H(+) = FAD + diphosphate [RHEA:17237]
